UMP biosynthesis via de novo pathway in Lottiidibacillus patelloidae

Class: Pyrimidine metabolism. Proteins placed by automatic annotation (unreviewed entries).

Sub-pathway: (S)-dihydroorotate from bicarbonate
Step 1 of 3: carbamoyl-phosphate synthase (glutamine-hydrolyzing) (EC 6.3.5.5); glutaminase (EC 3.5.1.2). Genes: carA (CIB95_02875, A0A263BZ23)
  hydrogencarbonate + L-glutamine + 2 ATP + H2O = carbamoyl phosphate + L-glutamate + 2 ADP + phosphate + 2 H(+) [RHEA:18633]
  L-glutamine + H2O = L-glutamate + NH4(+) [RHEA:15889]
Step 1 of 3: carbamoyl-phosphate synthase (glutamine-hydrolyzing) (EC 6.3.5.5); carbamoyl-phosphate synthase (ammonia) (EC 6.3.4.16). Genes: carB (CIB95_02880, A0A263BY56)
  hydrogencarbonate + L-glutamine + 2 ATP + H2O = carbamoyl phosphate + L-glutamate + 2 ADP + phosphate + 2 H(+) [RHEA:18633]
  hydrogencarbonate + NH4(+) + 2 ATP = carbamoyl phosphate + 2 ADP + phosphate + 2 H(+) [RHEA:18029]
Step 2 of 3: aspartate carbamoyltransferase (EC 2.1.3.2). Genes: pyrB (CIB95_02865, A0A263BXT0)
  carbamoyl phosphate + L-aspartate = N-carbamoyl-L-aspartate + phosphate + H(+) [RHEA:20013]
Step 3 of 3: dihydroorotase (EC 3.5.2.3). Genes: pyrC (CIB95_02870, A0A263BZD3)
  (S)-dihydroorotate + H2O = N-carbamoyl-L-aspartate + H(+) [RHEA:24296]

Sub-pathway: orotate from (S)-dihydroorotate (NAD(+) route)
Step 1 of 1: dihydroorotate dehydrogenase (NAD(+)) (EC 1.3.1.14). Genes: pyrD (CIB95_02890, A0A263BXY8)
  (S)-dihydroorotate + NAD(+) = orotate + NADH + H(+) [RHEA:13513]
  (S)-dihydroorotate + A = orotate + AH2 [RHEA:18073]

Sub-pathway: UMP from orotate
Step 1 of 2: orotate phosphoribosyltransferase (EC 2.4.2.10). Genes: pyrE (CIB95_02900, A0A263BY77)
  orotidine 5'-phosphate + diphosphate = orotate + 5-phospho-alpha-D-ribose 1-diphosphate [RHEA:10380]
Step 2 of 2: orotidine-5'-phosphate decarboxylase (EC 4.1.1.23). Genes: pyrF (CIB95_02895, A0A263BXP1)
  orotidine 5'-phosphate + H(+) = UMP + CO2 [RHEA:11596]

Not placed at a step:
Other members. Genes: pyrK (CIB95_02885, A0A263BXS5)
